One subsystem of EMBL GEMs Desulfotignum balticum DSM 7044, a genome-scale metabolic model of Desulfotignum balticum DSM 7044: 67 reactions and 59 genes.
The model file names no subsystems; reactions are grouped by the subsystem or pathway that their identifiers have in BiGG, VMH, KEGG or MetaCyc, so a group may be only a fragment of its pathway.

1. 2-dehydro-D-gluconate reductase (NADH)
   H+ + NADH + 2-Dehydro-D-gluconate => D-Gluconate + NAD+  (cytosol)
   Genes: WP_024336428.1

2. 5-dehydro-D-gluconate reductase, EC 1.1.1.69
   5-Dehydro-D-gluconate + H+ + NADPH <=> D-Gluconate + NADP+  (cytosol)
   Genes: WP_024333289.1

3. 2-dehydro-D-gluconate reductase (NADPH), EC 1.1.1.215
   H+ + NADPH + 2-Dehydro-D-gluconate => D-Gluconate + NADP+  (cytosol)
   Genes: WP_024336428.1

4. Arabinose-5-phosphate isomerase, EC 5.3.1.13
   D-Ribulose 5-phosphate <=> D-Arabinose 5-phosphate  (cytosol)
   Genes: WP_024336783.1 or WP_029725163.1

5. Acetaldehyde:ferredoxin oxidoreductase
   Acetaldehyde + H2O + Ferredoxin (oxidized form 4:2) => Acetate + 3 H+ + Ferredoxin (reduced form 4:2)  (cytosol)
   Genes: WP_024336721.1

6. Butyraldehyde:ferredoxin oxidoreductase
   Butanal + H2O + Ferredoxin (oxidized form 4:2) <=> Butyrate (n-C4:0) + 3 H+ + Ferredoxin (reduced form 4:2)  (cytosol)
   Genes: WP_024336721.1

7. Pyruvate synthase
   2-Oxobutanoate + CoA + Ferredoxin (oxidized form 4:2) <=> CO2 + H+ + Propanoyl-CoA + Ferredoxin (reduced form 4:2)  (cytosol)
   Genes: WP_006968281.1 and WP_006968282.1 and WP_006968283.1 and WP_024335315.1

8. 4-methyl-2-oxopentaoate dehydrogenase (ferredoxin)
   4-Methyl-2-oxopentanoate + CoA + Ferredoxin (oxidized form 4:2) <=> CO2 + H+ + Isovaleryl-CoA + Ferredoxin (reduced form 4:2)  (cytosol)
   Genes: WP_006968281.1 and WP_006968282.1 and WP_006968283.1 and WP_024335315.1

9. 3-methyl-2-oxobutanoate dehydrogenase (ferredoxin)
   3-Methyl-2-oxobutanoate + CoA + Ferredoxin (oxidized form 4:2) <=> CO2 + H+ + Isobutyryl-CoA + Ferredoxin (reduced form 4:2)  (cytosol)
   Genes: WP_006968281.1 and WP_006968282.1 and WP_006968283.1 and WP_024335315.1

10. 3-methyl-2-oxopentanoate dehydrogenase (ferredoxin)
   (S)-3-Methyl-2-oxopentanoate + CoA + Ferredoxin (oxidized form 4:2) <=> CO2 + H+ + 2-Methylbutanoyl-CoA + Ferredoxin (reduced form 4:2)  (cytosol)
   Genes: WP_006968281.1 and WP_006968282.1 and WP_006968283.1 and WP_024335315.1

11. 3-oxoacid CoA-transferase (Succinyl-CoA: 3-methylbutanoate)
   Succinyl-CoA + 3-Methylbutanoic acid <=> Succinate + Isovaleryl-CoA  (cytosol)
   Genes: WP_084489748.1

12. Propanoyl-CoA: succinate CoA-transferase, EC 2.8.3.1
   Propanoyl-CoA + Succinate => Propionate (n-C3:0) + Succinyl-CoA  (cytosol)
   Genes: WP_024334782.1

13. Acetate-CoA ligase (ADP-forming), EC 6.2.1.13
   ATP + CoA + Propionate (n-C3:0) => ADP + Phosphate + Propanoyl-CoA  (cytosol)
   Genes: WP_024333530.1

14. Methylmalonyl-CoA mutase
   Succinyl-CoA => (S)-Methylmalonyl-CoA  (cytosol)
   Genes: WP_024333912.1

15. Methylmalonyl-CoA epimerase, EC 5.1.99.1
   (R)-Methylmalonyl-CoA <=> (S)-Methylmalonyl-CoA  (cytosol)
   Genes: WP_024333911.1

16. Methylmalonyl-CoA mutase, EC 5.4.99.2
   Succinyl-CoA => (R)-Methylmalonyl-CoA  (cytosol)
   Genes: WP_024333912.1 or (WP_024333549.1 and WP_024333936.1)

17. N-acetylmuramate 6-phosphate hydrolase, EC 4.2.1.126
   N-acetylmuramate 6-phosphate + H2O => N-Acetyl-D-glucosamine 6-phosphate + D-Lactate  (cytosol)

18. N-acetylmannosamine 6-phosphate epimerase, EC 5.1.3.9
   N-Acetyl-D-mannosamine 6-phosphate <=> N-Acetyl-D-glucosamine 6-phosphate  (cytosol)

19. Alcohol dehydrogenase (methanol), EC 1.1.1.244
   Methanol + NAD+ <=> Formaldehyde + H+ + NADH  (cytosol)
   Genes: WP_024335805.1

20. Alcohol dehydrogenase (glycerol), EC 1.1.1.72
   D-Glyceraldehyde + H+ + NADH <=> Glycerol + NAD+  (cytosol)
   Genes: WP_084489832.1

21. Glycerol kinase, EC 2.7.1.30
   ATP + Glycerol => ADP + Glycerol 3-phosphate + H+  (cytosol)
   Genes: WP_024336378.1

22. Glycerol-3-phosphate dehydrogenase (NADP), EC 1.1.1.94
   Glycerol 3-phosphate + NADP+ <=> Dihydroxyacetone phosphate + H+ + NADPH  (cytosol)
   Genes: WP_024335282.1

23. Alcohol dehydrogenase (butanol), EC 1.1.1, 1.1.1.-
   NAD+ + Butanol <=> Butanal + H+ + NADH  (cytosol)
   Genes: WP_024335805.1 or WP_084489832.1

24. Aldehyde dehydrogenase (acetaldehyde, NAD), EC 1.2.1.5
   Acetaldehyde + H2O + NAD+ => Acetate + 2 H+ + NADH  (cytosol)
   Genes: WP_024336272.1

25. N-acetyl-D-mannosamine kinase, EC 2.7.1.60
   N-Acetyl-D-mannosamine + ATP => N-Acetyl-D-mannosamine 6-phosphate + ADP + H+  (cytosol)

26. L-fucose isomerase, EC 5.3.1.3
   D Arabinose <=> D-Ribulose  (cytosol)
   Genes: WP_024334130.1

27. Arginine deiminase, EC 3.5.3.6
   L-Arginine + H2O => L-Citrulline + Ammonium  (cytosol)
   Genes: WP_084490058.1

28. 3,5-cyclic-nucleotide phosphodiesterase
   H2O + Cyclic diguanosine monophosphate => H+ + 5-Phosphoguanylyl(3->5)guanosine  (cytosol)
   Genes: WP_006963608.1 or WP_006963786.1 or WP_006968498.1 or WP_024333646.1 or WP_024334222.1 or WP_024335497.1 or WP_024336527.1 or WP_051147909.1 or WP_084490118.1

29. Cytidine hydrolase, EC 3.2.2.8
   Cytidine + H2O => Cytosine + D-Ribose  (cytosol)

30. Ribokinase, EC 2.7.1.15
   ATP + D-Ribose => ADP + H+ + Alpha-D-Ribose 5-phosphate  (cytosol)
   Genes: WP_024335304.1

31. D(-)-tartrate dehydratase, EC 4.2.1.81
   D-tartrate => H2O + Oxaloacetate  (cytosol)
   Genes: WP_006966074.1

32. Hydroxypyruvate reductase (NADH), EC 1.1.1.81
   H+ + Hydroxypyruvate + NADH => (R)-Glycerate + NAD+  (cytosol)
   Genes: WP_024334480.1 or WP_024336428.1

33. Hydroxypyruvate reductase (NADPH), EC 1.1.1.81
   H+ + Hydroxypyruvate + NADPH => (R)-Glycerate + NADP+  (cytosol)
   Genes: WP_024336428.1

34. Lacaldehyde reductase (S-propane-1,2-diol forming), EC 1.1.1.77
   H+ + L-Lactaldehyde + NADH <=> (S)-Propane-1,2-diol + NAD+  (cytosol)
   Genes: WP_024334049.1

35. 2-methylcitrate dehydratase, EC 4.2.1.79
   2-Methylcitrate => Cis-2-Methylaconitate + H2O  (cytosol)

36. 2-methylisocitrate dehydratase, EC 4.2.1.99
   Cis-2-Methylaconitate + H2O <=> Methylisocitrate  (cytosol)
   Genes: WP_024336624.1

37. Phenylacetate-CoA ligase, EC 6.2.1.30
   ATP + CoA + Phenylacetic acid => AMP + Phenylacetyl-CoA + Diphosphate  (cytosol)
   Genes: WP_024334127.1 or WP_024335100.1

38. Phosphoglycolate phosphatase, EC 3.1.3.18
   2-Phosphoglycolate + H2O => Glycolate + Phosphate  (cytosol)
   Genes: WP_024335538.1 or WP_084489793.1

39. Glycolate oxidase
   Glycolate + Ubiquinone-8 => Glyoxylate + Ubiquinol-8  (cytosol)
   Genes: WP_084489726.1

40. Glycolate oxidase
   Glycolate + Menaquinone 8 => Glyoxylate + Menaquinol 8  (cytosol)
   Genes: WP_084489726.1 or (WP_024334704.1 and WP_024336534.1)

41. Glycolate oxidase
   2-Demethylmenaquinone 8 + Glycolate => 2-Demethylmenaquinol 8 + Glyoxylate  (cytosol)
   Genes: WP_084489726.1

42. Phosphoglucomutase, EC 5.4.2.5
   D-Glucose 1-phosphate <=> D-Glucose 6-phosphate  (cytosol)
   Genes: WP_024334566.1 or WP_024335102.1 or WP_024335538.1

43. Alpha,alpha-trehalose-phosphate synthase (UDP-forming), EC 2.4.1.15
   D-Glucose 6-phosphate + UDPglucose => H+ + Alpha,alpha'-Trehalose 6-phosphate + UDP  (cytosol)
   Genes: WP_024335141.1

44. Trehalose-6-phosphate hydrolase, EC 3.2.1.93
   H2O + Alpha,alpha'-Trehalose 6-phosphate => D-Glucose 6-phosphate + D-Glucose  (cytosol)
   Genes: WP_024335113.1

45. Phosphomannomutase, EC 5.4.2.8
   D-Mannose 1-phosphate <=> D-Mannose 6-phosphate  (cytosol)
   Genes: WP_024333243.1 or WP_029725426.1

46. Mannose-6-phosphate isomerase, EC 5.3.1.8
   D-Mannose 6-phosphate <=> D-Fructose 6-phosphate  (cytosol)
   Genes: WP_024336613.1 or WP_029725426.1

47. Propanal:ferredoxin oxidoreductase
   H2O + Propanal + Ferredoxin (oxidized form 4:2) => 3 H+ + Propionate (n-C3:0) + Ferredoxin (reduced form 4:2)  (cytosol)
   Genes: WP_024336721.1

48. UDPglucose 4-epimerase, EC 5.1.3.2
   UDPglucose <=> UDPgalactose  (cytosol)
   Genes: WP_024334036.1 or WP_024335183.1 or WP_024335396.1 or WP_024335404.1 or WP_084489866.1

49. Uridine hydrolase, EC 3.2.2.3
   H2O + Uridine => D-Ribose + Uracil  (cytosol)

50. Amylomaltase (maltotriose), EC 2.4.1.25
   Maltose + Maltotriose => D-Glucose + Maltotetraose  (cytosol)
   Genes: WP_024335108.1

51. Amylomaltase (maltotetraose), EC 2.4.1.25
   Maltose + Maltotetraose => D-Glucose + Maltopentaose  (cytosol)
   Genes: WP_024335108.1

52. Amylomaltase (maltopentaose), EC 2.4.1.25
   Maltose + Maltopentaose => D-Glucose + Maltohexaose  (cytosol)
   Genes: WP_024335108.1

53. Amylomaltase (maltohexaose), EC 2.4.1.25
   Maltose + Maltohexaose => D-Glucose + Maltoheptaose  (cytosol)
   Genes: WP_024335108.1

54. Maltodextrin glucosidase (maltoheptaose), EC 3.2.1.20
   H2O + Maltoheptaose => D-Glucose + Maltohexaose  (cytosol)
   Genes: WP_024335113.1

55. Maltodextrin glucosidase (maltohexaose), EC 3.2.1.20
   H2O + Maltohexaose => D-Glucose + Maltopentaose  (cytosol)
   Genes: WP_024335113.1

56. Maltodextrin glucosidase (maltopentaose), EC 3.2.1.74
   H2O + Maltopentaose => D-Glucose + Maltotetraose  (cytosol)
   Genes: WP_024335113.1

57. Maltodextrin glucosidase (maltotetraose)
   H2O + Maltotetraose => D-Glucose + Maltotriose  (cytosol)
   Genes: WP_024335113.1

58. Maltodextrin glucosidase (maltotriose), EC 3.2.1.20
   H2O + Maltotriose => D-Glucose + Maltose  (cytosol)
   Genes: WP_024335113.1

59. Maltose trehalose isomerase, EC 5.4.99.16
   Trehalose <=> Maltose  (cytosol)
   Genes: WP_024335112.1 or WP_024335113.1

60. Maltooligosyltrehalose synthase (maltotetraose)
   Maltotetraose => Maltosyltrehalose  (cytosol)

61. Maltooligosyltrehalose trehalohydrolase (maltosyltrehalose)
   H2O + Maltosyltrehalose => Maltose + Trehalose  (cytosol)
   Genes: WP_024335124.1

62. Maltooligosyltrehalose synthase (maltopentaose)
   Maltopentaose => Maltotriosyltrehalose  (cytosol)

63. Maltooligosyltrehalose trehalohydrolase (maltotriosyltrehalose)
   H2O + Maltotriosyltrehalose => Maltotriose + Trehalose  (cytosol)
   Genes: WP_024335124.1

64. Maltooligosyltrehalose synthase (maltohexaose)
   Maltohexaose => Maltotetraosyltrehalose  (cytosol)

65. Maltooligosyltrehalose trehalohydrolase (maltotetraosyltrehalose)
   H2O + Maltotetraosyltrehalose => Maltotetraose + Trehalose  (cytosol)
   Genes: WP_024335124.1

66. Maltooligosyltrehalose synthase (maltoheptaose)
   Maltoheptaose => Maltopentaosyltrehalose  (cytosol)

67. Maltooligosyltrehalose trehalohydrolase (maltopentaosyltrehalose)
   H2O + Maltopentaosyltrehalose => Maltopentaose + Trehalose  (cytosol)
   Genes: WP_024335124.1

Genes: WP_024336428.1, WP_024333289.1, WP_024336783.1, WP_029725163.1, WP_024336721.1, WP_024333530.1, WP_024335805.1, WP_084489832.1, WP_024336272.1, WP_024335108.1, WP_024334130.1, WP_084490058.1, WP_006963608.1, WP_006963786.1, WP_006968498.1, WP_024333646.1, WP_024334222.1, WP_024335497.1, WP_024336527.1, WP_051147909.1, WP_084490118.1, WP_006966074.1, WP_024335282.1, WP_084489726.1, WP_024334704.1, WP_024336534.1, WP_024336378.1, WP_024334480.1, WP_024334049.1, WP_024336613.1, WP_029725426.1, WP_024336624.1, WP_024335113.1, WP_024333911.1, WP_024333912.1, WP_024333549.1, WP_024333936.1, WP_024335124.1, WP_024335112.1, WP_084489748.1, WP_024334127.1, WP_024335100.1, WP_024335538.1, WP_084489793.1, WP_024334566.1, WP_024335102.1, WP_024333243.1, WP_006968281.1, WP_006968282.1, WP_006968283.1, WP_024335315.1, WP_024334782.1, WP_024335304.1, WP_024335141.1, WP_024334036.1, WP_024335183.1, WP_024335396.1, WP_024335404.1, WP_084489866.1

Subsystem: Alternate Carbon Metabolism